MapMan bin: Secondary metabolism > phenolics > flavonoid biosynthesis > flavonols > flavonol synthase
Species: Fragaria vesca
Database: MapMan bin assignment (PLAZA 5.0)
Identifier: 9.2.2.6.1
Parent bin: Secondary metabolism > phenolics > flavonoid biosynthesis > flavonols

Genes assigned to this bin (1):
- FvH4_2g26440
